D-Amino acid metabolism - Rhodococcus globerulus
KEGG pathway rgo00470
Organism: Rhodococcus globerulus (Prokaryotes > Bacteria > Actinomycetota > Rhodococcus)
Projected from a reference pathway through KEGG orthologs, so not all of it need apply to this organism.
Class: Metabolism > Metabolism of other amino acids

[Reactions]
  D-Arginine => D-Ornithine. D-Arginine + H2O <=> D-Ornithine + Urea (R02458, EC 3.5.3.10). Catalysed by guanidinobutyrase / D-arginase: speB (KYT97_22340).
  L-Alanine <=> D-Alanine (R00401, EC 5.1.1.1). Catalysed by alanine racemase: alr (KYT97_09035).
  D-Alanine => D-Alanyl-D-alanine. ATP + 2 D-Alanine <=> ADP + Orthophosphate + D-Alanyl-D-alanine (R01150, EC 6.3.2.4). Catalysed by D-alanine-D-alanine ligase: KYT97_00030.
  D-Glutamine => D-Glutamate. D-Glutamine + H2O <=> D-Glutamate + Ammonia (R01579, EC 3.5.1.2). Catalysed by glutaminase: glsA (KYT97_01725); phosphoribosylformylglycinamidine synthase subunit PurQ / glutaminase: purQ (KYT97_24860).
  D-Glutamate => UDP-N-acetylmuramoyl-L-alanyl-D-glutamate. ATP + UDP-N-acetylmuramoyl-L-alanine + D-Glutamate <=> ADP + Orthophosphate + UDP-N-acetylmuramoyl-L-alanyl-D-glutamate (R02783, EC 6.3.2.9). Catalysed by UDP-N-acetylmuramoylalanine--D-glutamate ligase: murD (KYT97_06495).
  L-Glutamate <=> D-Glutamate (R00260, EC 5.1.1.3). Catalysed by glutamate racemase: KYT97_09670.
  D-Phenylalanine => Phenylpyruvate. D-Phenylalanine + H2O + Quinone <=> Phenylpyruvate + Ammonia + Hydroquinone (R01374, EC 1.4.5.1). Catalysed by D-amino-acid dehydrogenase: KYT97_10995.
  LL-2,6-Diaminoheptanedioate <=> meso-2,6-Diaminoheptanedioate (R02735, EC 5.1.1.7). Catalysed by diaminopimelate epimerase: dapF (KYT97_01375).
  meso-2,6-Diaminoheptanedioate => L-Lysine. meso-2,6-Diaminoheptanedioate <=> L-Lysine + CO2 (R00451, EC 4.1.1.20). Catalysed by diaminopimelate decarboxylase: lysA (KYT97_26480), lysA (KYT97_26800).
